Gut microbiome atlas model msp_0417, a genome-scale metabolic model of unclassified Alistipes (metagenomic species pangenome msp_0417): subsystems with one or two reactions
The model file names no subsystems; reactions are grouped by the subsystem or pathway that their identifiers have in BiGG, VMH, KEGG or MetaCyc, so a group may be only a fragment of its pathway.

1. Pyrophosphate phosphohydrolase, EC 3.6.1.1
   H2O + PPi → 2 Phosphate + 2 H+  (cytosol)
Subsystem: (aminomethyl)phosphonate degradation

1. pyruvate:NAD+ 2-oxidoreductase (CoA-acetylating), EC 1.2.4.1, 1.8.1.4, 2.3.1.12, 1.2.1.51
   NAD + CoA + Pyruvate → NADH + CO2 + Acetyl-CoA  (cytosol)
Subsystem: pyruvate fermentation to acetate and lactate I

1. Superoxide:superoxide oxidoreductase, EC 1.15.1.1
   2 O2- → O2 + H2O2  (cytosol)
Subsystem: superoxide radicals degradation

1. D-Glucose-1-phosphate phosphohydrolase, EC 3.1.3.10
   H2O + Glucose-1-phosphate → Phosphate + D-Glucose + H+  (cytosol)
Subsystem: glucose and glucose-1-phosphate degradation

1. L-Alanine racemase, EC 5.1.1.1
   L-Alanine ⇌ D-Alanine  (cytosol)
2. D-AlanineD-Alanine ligase (ADP-forming), EC 6.3.2.4
   ATP + 2 D-Alanine → ADP + Phosphate + H+ + Ala-Ala  (cytosol)
Subsystem: D-Alanine metabolism

1. GTP 7,8-8,9-dihydrolase, EC 3.5.4.16
   H2O + GTP → Formate + H+ + 7,8-Dihydroneopterin 3'-triphosphate  (cytosol)
Subsystem: superpathway of chorismate metabolism

1. O-Acetyl-L-homoserine acetate-lyase (adding methanethiol), EC 2.5.1.49, 4.2.99.10
   MTTL + O-Acetyl-L-homoserine → Acetate + L-Methionine + H+  (cytosol)
Subsystem: S-methyl-5-thio-alpha-D-ribose 1-phosphate degradation II

1. D-Glucose:D-fructose oxidoreductase, EC 1.1.99.28
   D-Glucose + D-Fructose → Gluconolactone + Sorbitol  (cytosol)
Subsystem: sorbitol biosynthesis II

1. Propanoate:CoA ligase (AMP-forming), EC 6.2.1.17, 6.2.1.1
   ATP + CoA + H+ + Propionate → PPi + AMP + Propionyl-CoA  (cytosol)
Subsystem: beta-alanine biosynthesis II

1. Choline sulfate sulfohydrolase, EC 3.1.6.6
   H2O + Choline sulfate → Sulfate + H+ + Choline  (cytosol)
Subsystem: choline-O-sulfate degradation

1. Biotin:CoA ligase (AMP-forming), EC 6.2.1.11, 6.3.4.9, 6.3.4.10, 6.3.4.11, 6.3.4.15
   PPi + Biotinyl-5-AMP → ATP + H+ + BIOT  (cytosol)
2. Biotinyl-5'-AMP:apo-[carboxylase] ligase (AMP-forming), EC 6.3.4.9, 6.3.4.10, 6.3.4.11, 6.3.4.15
   Biotinyl-5-AMP + Apo-[carboxylase] → AMP + Holo-[carboxylase]  (cytosol)
Subsystem: Biotin metabolism

1. (S)-3-Hydroxy-3-methylglutaryl-CoA acetoacetate-lyase, EC 4.1.3.4
   HMG-CoA ⇌ Acetyl-CoA + Acetoacetate  (cytosol)
Subsystem: Synthesis and degradation of ketone bodies

1. D-Arabinose-5-phosphate ketol-isomerase, EC 5.3.1.13
   D-Arabinose5-phosphate ⇌ D-Ribulose5-phosphate  (cytosol)
Subsystem: superpathway of (Kdo)2-lipid A biosynthesis

1. UDP galactose:undecaprenyl-phosphate galactose phosphotransferase, EC 2.7.8.6
   UDP-galactose + Undecaprenylphosphate ⇌ UMP + alpha-D-Galactosyl-diphosphoundecaprenol  (cytosol)
Subsystem: succinoglycan biosynthesis

1. D-Gluconate:NAD+ 5-oxidoreductase, EC 1.1.1.69
   NADH + H+ + 5-Dehydrogluconate → NAD + GLCN  (cytosol)
2. D-Gluconate:NADP+ 5-oxidoreductase, EC 1.1.1.69
   NADPH + H+ + 5-Dehydrogluconate → NADP + GLCN  (cytosol)
Subsystem: L-idonate degradation

1. ATP:Sedoheptulose 7-phosphate 1-phosphotransferase, EC 2.7.1.11
   ATP + Sedoheptulose7-phosphate → ADP + Sedoheptulose 1,7-bisphosphate  (cytosol)
Subsystem: sedoheptulose bisphosphate bypass

1. L-Aspartate-4-semialdehyde hydro-lyase (adding pyruvate and, EC 4.2.1.52
   Pyruvate + L-Aspartate4-semialdehyde → 2 H2O + H+ + Dihydrodipicolinate  (cytosol)
Subsystem: L-lysine biosynthesis I

1. dTDP-4-amino-4,6-dideoxy-D-glucose:2-oxoglutarate aminotransferase, EC 2.6.1.33
   2-Oxoglutarate + dTDP-4-amino-4,6-dideoxy-D-glucose → L-Glutamate + dTDP-4-oxo-6-deoxy-D-glucose  (cytosol)
2. dTDP-4-oxo-2,6-dideoxy-D-glucose:NADP+ 3-oxidoreductase, EC 1.1.1.-
   NADPH + H+ + dTDP-3,4-dioxo-2,6-dideoxy-D-glucose ⇌ NADP + dTDP-4-oxo-2,6-dideoxy-D-glucose  (cytosol)
Subsystem: Polyketide sugar unit biosynthesis

1. 3alpha,7alpha,12alpha-Trihydroxy-5beta-cholanate:NAD+, EC 1.1.1.159
   NADH + H+ + 3alpha,12alpha-Dihydroxy-7-oxo-5beta-cholanate → NAD + Cholate  (cytosol)
Subsystem: glycocholate metabolism (bacteria)

1. D-Glucuronolactone:NAD+ oxidoreductase, EC 1.2.1.3
   2 H2O + NAD + Glucurone → NADH + 3 H+ + D-Glucarate  (cytosol)
2. rxn07489, EC 3.1.3.-
   H2O + L-Galactose 1-phosphate → Phosphate + H+ + L-Galactose  (cytosol)
Subsystem: Ascorbate and aldarate metabolism

1. O3-Acetyl-L-serine acetate-lyase (adding hydrogen sulfide), EC 2.5.1.47
   O-Acetyl-L-serine + Selenide ⇌ Acetate + H+ + Selenocysteine  (cytosol)
Subsystem: superpathway of seleno-compound metabolism

1. 3-cis-Dodecenoyl-CoA delta3-cis-delta2-trans-isomerase, EC 5.3.3.8
   (3Z)-Dodecenoyl-CoA ⇌ (2E)-Dodecenoyl-CoA  (cytosol)
Subsystem: oleate beta-oxidation (isomerase-dependent, yeast)

1. D-threo-2,4-diaminopentanoate:NADP+ oxidoreductase(phosphorylating), EC 1.2.1.12, 1.4.1.12
   H2O + NADP + 2,4-Diaminopentanoate ⇌ NADPH + NH3 + H+ + 2-Amino-4-oxopentanoate  (cytosol)
Subsystem: D-Arginine and D-ornithine metabolism

1. dTDP-4-amino-4,6-dideoxy-D-galactose:2-oxoglutarate aminotransferase, EC 2.6.1.59, 2.6.1.33
   2-Oxoglutarate + dTDP-4-amino-4,6-dideoxy-D-galactose → L-Glutamate + dTDP-4-oxo-6-deoxy-D-glucose  (cytosol)
Subsystem: enterobacterial common antigen biosynthesis

1. 3-Ketolactose galactohydrolase, EC 3.2.1.23
   H2O + 3-Ketolactose → beta-D-Glucose + 3-Keto-beta-D-galactose  (cytosol)
Subsystem: lactose degradation II

1. L-2-aminohexanedioate:L-cysteine:L-valine ligase (AMP-forming,, EC 6.3.2.26
   H2O + 3 ATP + L-Cysteine + L-Valine + L-2-Aminoadipate → 3 PPi + 3 AMP + ACV  (cytosol)
2. Penicillin hydrolase, EC 3.5.2.6
   H2O + Penam → H+ + Penicilloic acid  (cytosol)
Subsystem: Penicillin and cephalosporin biosynthesis

1. beta-D-Glucosyl-2-coumarinate glucohydrolase, EC 3.2.1.21
   H2O + beta-D-Glucosyl-2-coumarinate → D-Glucose + 2-Coumarinate  (cytosol)
2. S-adenosyl-L-methionine:caffeoyl-CoA 3-O-methyltransferase, EC 2.1.1.104
   S-Adenosyl-L-methionine + 5-Hydroxyferuloyl-CoA ⇌ S-Adenosyl-homocysteine + H+ + Sinapoyl-CoA  (cytosol)
Subsystem: Phenylpropanoid biosynthesis

1. cis-4,5-dihydroxycyclohexa-1(6),2-diene-1,2-dicarboxylate:NAD+, EC 1.3.1.64
   NAD + Phthalate-4,5-cis-dihydrodiol → NADH + H+ + 4,5-Dihydroxyphthalate  (cytosol)
Subsystem: Polycyclic aromatic hydrocarbon degradation

1. Chloroacetic acid halidohydrolase, EC 3.8.1.2, 3.8.1.3
   H2O + Chloroacetic acid ⇌ H+ + Cl- + Glycolate  (cytosol)
Subsystem: Chlorocyclohexane and chlorobenzene degradation

1. AMID5, EC 3.5.1.4
   H2O + Acrylamide → NH3 + Acrylate  (cytosol)
2. phenylacetonitrile aminohydrolase, EC 3.5.5.1
   NH3 + PACT → 2 H2O + H+ + Benzyl cyanide  (cytosol)
Subsystem: Styrene degradation

1. rxn03874, EC 4.2.1.17
   H2O + Crotonyl-CoA ⇌ 3-Hydroxybutanoyl-CoA  (cytosol)
Subsystem: unsaturated, even numbered fatty acid beta-oxidation

1. FMNH2:NAD+ oxidoreductase, EC 1.5.1.29
   NADH + FMN + H+ → NAD + FMNH2  (cytosol)
2. FMNH2:NADP+ oxidoreductase, EC 1.5.1.29
   NADPH + FMN + H+ → NADP + FMNH2  (cytosol)
Subsystem: Butirosin and neomycin biosynthesis

1. sedoheptulose-7-phosphate:D-glyceraldehyde-3-phosphate, EC 2.2.1.1
   ribose-5-phosphate + Aminofructose 6-phosphate → Sedoheptulose7-phosphate + Iminoerythrose 4-phosphate  (cytosol)
Subsystem: Biosynthesis of ansamycins

1. rxn04482
   FMN + (S)-4-Hydroxymandelate → FMNH2 + 4-Hydroxybenzoylformate  (cytosol)
Subsystem: Biosynthesis of vancomycin group antibiotics

1. dicarboxylate acyl-coa dehydrogenase (c6:0), EC 1.3.99.-
   FADH2 + 5-Carboxy-2-pentenoyl-CoA → FAD + Adipyl-CoA  (cytosol)
Subsystem: Caprolactam degradation

1. 1,2-Dihydronaphthalene-1,2-diol dehydrogenase, EC 1.3.1.20
   NADP + 1,2-Dihydronaphthalene-1,2-diol → NADPH + H+ + 1,2-Naphthalenediol  (cytosol)
Subsystem: Metabolism of xenobiotics by cytochrome P450

1. 2-alpha-D-glucosyl-D-glucose:phosphate beta-D-glucosyltransferase, EC 2.4.1.230
   Phosphate + H+ + 2-alpha-D-Glucosyl-D-glucose ⇌ D-Glucose + beta-D-Glucose 1-phosphate  (cytosol)
Subsystem: kojibiose degradation

1. nicotianamine:2-oxoglutarate aminotransferase, EC 2.6.1.80
   2-Oxoglutarate + Nicotianamine ⇌ L-Glutamate + 3''-Deamino-3''-oxonicotianamine  (cytosol)
Subsystem: 2'-deoxymugineic acid phytosiderophore biosynthesis

1. rxn05118, EC 2.6.1.82
   4-Aminobutanal → H2O + 1-Pyrroline  (cytosol)
Subsystem: superpathway of L-arginine and L-ornithine degradation

1. fatty-acid--CoA ligase (tetradecanoate), EC 6.2.1.3
   ATP + CoA + H+ + Myristic acid → PPi + AMP + Myristoyl-CoA  (cytosol)
Subsystem: long-chain fatty acid activation

1. GDPmannose:dolichyl-phosphate O-beta-D-mannosyltransferase, EC 2.4.1.83
   GDP-mannose + Dolichyl phosphate ⇌ GDP + Dolichyl phosphate D-mannose  (cytosol)
Subsystem: N-Glycan biosynthesis

1. Acetyl-CoA:1-alkyl-sn-glycero-3-phosphate 2-O-acetyltransferase, EC 2.3.1.51
   Acyl-CoA + 1-Alkyl-sn-glycero-3-phosphate → CoA + 2-Acyl-1-alkyl-sn-glycero-3-phosphate  (cytosol)
Subsystem: Ether lipid metabolism

1. N-Acetyl-D-galactosaminyl-(N-acetylneuraminyl)-D-galactosyl-D-, EC 3.2.1.52
   H2O + GM2 → N-Acetyl-D-chondrosamine + GM3  (cytosol)
Subsystem: Glycosphingolipid biosynthesis - ganglio series

1. rxn07456, EC 6.3.5.5
   2 ATP + NH3 + H2CO3 → 2 ADP + Phosphate + H+ + Carbamoylphosphate  (cytosol)
Subsystem: UREA CYCLE

1. D-Ala-D-Ala dipeptidase, EC 3.4.13.22, 3.4.17.14
   H2O + Ala-Ala ⇌ 2 D-Alanine  (cytosol)
Subsystem: vancomycin resistance I

1. rxn07573, EC 1.1.1.-
   NADPH + H+ + 3-Oxostearoyl-CoA → NADP + 3-Hydroxystearoyl-CoA  (cytosol)
Subsystem: Biosynthesis of unsaturated fatty acids

1. octanoyl-[acp]:protein N6-octanoyltransferase, EC 2.3.1.181
   Octanoyl-ACP + Apoprotein → H+ + ACP + Protein N6-(octanoyl)lysine  (cytosol)
2. protein N6-(octanoyl)lysine:sulfur sulfurtransferase, EC 2.8.1.8
   2 S-Adenosyl-L-methionine + 2 S + Protein N6-(octanoyl)lysine → 2 L-Methionine + 2 5'-Deoxyadenosine + Protein N6-(lipoyl)lysine  (cytosol)
Subsystem: Lipoic acid metabolism

1. 3-hydroxy-5-methylhex-4-enoyl-CoA hydro-lyase, EC 4.2.1.17
   H2O + (2E)-5-Methylhexa-2,4-dienoyl-CoA → 3-Hydroxy-5-methylhex-4-enoyl-CoA  (cytosol)
Subsystem: Geraniol degradation

1. 2-Oxogluterate dehydrogenase, EC 1.2.4.2, 1.8.1.4, 2.3.1.61
   NAD + CoA + 2-Oxoglutarate → NADH + CO2 + Succinyl-CoA  (cytosol)
Subsystem: superpathway of cytosolic glycolysis (plants), pyruvate dehydrogenase and TCA cycle

1. enoyl-[acyl-carrier-protein] reductase (NADH) (n-C16:0), EC 1.3.1.9
   NADH + H+ + (2E)-Hexadecenoyl-[acp] → NAD + Palmitoyl-ACP  (cytosol)
Subsystem: superpathway of fatty acid biosynthesis II (plant)

1. enoyl-[acyl-carrier-protein] reductase (NADPH) (n-C16:0), EC 1.3.1.10
   NADPH + H+ + (2E)-Hexadecenoyl-[acp] → NADP + Palmitoyl-ACP  (cytosol)
Subsystem: palmitate biosynthesis I (animals and fungi)

1. Spermidine acetyltransferase, EC 2.3.1.57
   Acetyl-CoA + Spermidine → CoA + H+ + N1-Acetylspermidine  (cytosol)
Subsystem: spermine and spermidine degradation I

1. stearoyl-glycerol-3-phosphate O-acyltransferase, EC 2.3.1.15
   Glycerol-3-phosphate + strcoa → CoA + 1-octadecanoyl-sn-glycerol 3-phosphate  (cytosol)
Subsystem: superpathway of phospholipid biosynthesis I (bacteria)

1. beta-D-glucuronoside glucuronosohydrolase, EC 3.2.1.31
   H2O + Luteolin 7-O-[beta-D-glucuronosyl-(1->2)-beta-D-glucuronide]-4'-O-beta-D- glucuronide → Glucuronate + Luteolin 7-O-beta-D-diglucuronide  (cytosol)
Subsystem: Flavone and flavonol biosynthesis

1. 1,5-anhydro-D-mannitol:NADP+ oxidoreductase, EC 1.1.1.292
   NADPH + H+ + 1,5-Anhydro-D-fructose → NADP + 1,5-Anhydro-D-mannitol  (cytosol)
Subsystem: 1,5-anhydrofructose degradation

1. S-sulfanylglutathione:oxygen oxidoreductase, EC 1.13.11.18
   H2O + O2 + S-Sulfanylglutathione → GSH + Sulfite  (cytosol)
Subsystem: sulfide oxidation III (persulfide dioxygenase)

1. 2-dehydro-L-idonate:NADP+ 5-oxidoreductase, EC 1.1.1.274
   NADP + L-Sorbosonate ⇌ NADPH + H+ + 2,5-diketo-D-gluconate  (cytosol)
Subsystem: ketogluconate metabolism

1. ATP synthase (four protons for one ATP) (periplasm), EC 3.6.3.14, 7.1.2.2
   ADP [cytosol] + Phosphate [cytosol] + 4 H+ [extracellularC] → H2O [cytosol] + ATP [cytosol] + 3 H+ [cytosol]
Subsystem: ATP biosynthesis

1. 4-Methyl-2-oxopentanoate:NAD+ oxidoreductase, EC 1.2.1.25
   ADP + Phosphate + Isovaleryl-CoA → ATP + CoA + Isovaleric acid  (cytosol)
Subsystem: L-leucine degradation I